One subsystem of EMBL GEMs Enterococcus devriesei DSM 22802, a genome-scale metabolic model of Enterococcus devriesei DSM 22802: 5 reactions and 1 gene.
The model file names no subsystems; reactions are grouped by the subsystem or pathway that their identifiers have in BiGG, VMH, KEGG or MetaCyc, so a group may be only a fragment of its pathway.

1. 4 hydroxybenzoate NADPHoxygen oxidoreductase  3 hydroxylating, EC 1.14.13.33
   4-Hydroxybenzoate + H+ + NADPH + O2 -> H2O + NADP+ + 3,4-Dihydroxybenzoate  (cytosol)

2. Protocatechuate 3 4 dioxygenase, EC 1.13.11.3
   O2 + 3,4-Dihydroxybenzoate -> 2 H+ + Cis,cis-Butadiene-1,2,4-tricarboxylate  (cytosol)

3. MUCCY kt, EC 5.5.1.2
   H+ + Cis,cis-Butadiene-1,2,4-tricarboxylate -> 4-Carboxymuconolactone  (cytosol)

4. 3-oxoadipate enol-lactone hydrolase, EC 3.1.1.24
   H2O + 5-Oxo-4,5-dihydrofuran-2-acetate -> H+ + 3-Oxoadipate  (cytosol)
   Genes: pepI [WP_071862128_1]

5. 3-oxoadipate CoA-transferase, EC 2.8.3.6
   Succinyl-CoA + 3-Oxoadipate -> 3-Oxoadipyl-CoA + Succinate  (cytosol)

Subsystem: Aromatic Compounds Degradation, B Ketoadipate pathway